Peptidyl-diphthamide biosynthesis in Cudoniella acicularis

Class: Protein modification. Proteins placed by automatic annotation (unreviewed entries).

Member: 2-(3-amino-3-carboxypropyl)histidine synthase (EC 2.5.1.108). Genes: G7Y89_g1365 (A0A8H4RX72)
  L-histidyl-[translation elongation factor 2] + S-adenosyl-L-methionine = 2-[(3S)-amino-3-carboxypropyl]-L-histidyl-[translation elongation factor 2] + S-methyl-5'-thioadenosine + H(+) [RHEA:36783]
Member: diphthine methyl ester synthase (EC 2.1.1.314). Genes: G7Y89_g13719 (A0A8H4R8R5)
  2-[(3S)-amino-3-carboxypropyl]-L-histidyl-[translation elongation factor 2] + 4 S-adenosyl-L-methionine = diphthine methyl ester-[translation elongation factor 2] + 4 S-adenosyl-L-homocysteine + 3 H(+) [RHEA:42652]
Member. Genes: G7Y89_g590 (A0A8H4RWY0)
  [3Fe-4S](1+)-[protein] + Fe(2+)-[Dph3] = [3Fe-4S](0)-[protein] + Fe(3+)-[Dph3] [RHEA:71235]
  2 [3Fe-4S](0)-[protein] + 2 Fe(2+)-[Dph3] + NADH = 2 [4Fe-4S](1+)-[protein] + 2 [Dph3] + NAD(+) + H(+) [RHEA:71239]
Other members. Genes: G7Y89_g13299 (A0A8H4VYD9)
